Glutathione biosynthesis in Leiothrix lutea

Class: Sulfur metabolism. Proteins placed by automatic annotation (unreviewed entries).

Sub-pathway: glutathione from L-cysteine and L-glutamate
Step 1 of 2: glutamate--cysteine ligase (EC 6.3.2.2). Genes: Gclc (LEILUT_R10255, A0A7L1ZIG0)
  L-cysteine + L-glutamate + ATP = gamma-L-glutamyl-L-cysteine + ADP + phosphate + H(+) [RHEA:13285]
Step 2 of 2: glutathione synthase (EC 6.3.2.3). Genes: Gss (LEILUT_R14175, A0A7L2A6X9)
  gamma-L-glutamyl-L-cysteine + glycine + ATP = glutathione + ADP + phosphate + H(+) [RHEA:13557]

Not placed at a step:
Other members. Genes: Gclm (LEILUT_R10331, A0A7L1ZBB7)
